Clusters of the STRING functional association network
Organism: Chara braunii
Each line gives the genes, then the name.

CBR_g83733, MCM7, CBR_g30807, CBR_g34308, CBR_g37700, CBR_g58810, CBR_g870, CBR_g3704, CBR_g6665, CBR_g8395, CBR_g8396, CBR_g10818, CBR_g12702, CBR_g19153, CBR_g21769, CBR_g22272, CBR_g22285, CBR_g22287, CBR_g23402, CBR_g23403, CBR_g26038, CBR_g30227, CBR_g30228, CBR_g30932, CBR_g31090, CBR_g34218, CBR_g38120, CBR_g38777, CBR_g40148, CBR_g40405, CBR_g41485, CBR_g41620, CBR_g45479, CBR_g50446, CBR_g52284 -> Activation of the pre-replicative complex
MCM7, CBR_g30807, CBR_g37700, CBR_g58810, CBR_g870, CBR_g3704, CBR_g6665, CBR_g8395, CBR_g8396, CBR_g10818, CBR_g12702, CBR_g21769, CBR_g22272, CBR_g22285, CBR_g22287, CBR_g23403, CBR_g26038, CBR_g30227, CBR_g30228, CBR_g30932, CBR_g31090, CBR_g34218, CBR_g38777, CBR_g40148, CBR_g40405, CBR_g41485, CBR_g41620, CBR_g45479, CBR_g50446, CBR_g52284 -> Activation of the pre-replicative complex
MCM7, CBR_g37700, CBR_g58810, CBR_g870, CBR_g3704, CBR_g6665, CBR_g10818, CBR_g12702, CBR_g21769, CBR_g22287, CBR_g30227, CBR_g30228, CBR_g31090, CBR_g34218, CBR_g38777, CBR_g40148, CBR_g40405, CBR_g41485, CBR_g52284 -> Activation of the pre-replicative complex
MCM7, CBR_g37700, CBR_g58810, CBR_g6665, CBR_g10818, CBR_g12702, CBR_g22287, CBR_g30227, CBR_g31090, CBR_g34218, CBR_g38777, CBR_g40405, CBR_g41485, CBR_g52284 -> CDC6 association with the ORC:origin complex, and Mini-chromosome maintenance, conserved site
MCM7, CBR_g37700, CBR_g10818, CBR_g12702, CBR_g40405 -> Mini-chromosome maintenance, conserved site
CBR_g58810, CBR_g6665, CBR_g31090, CBR_g41485, CBR_g52284 -> Origin recognition complex
CBR_g870, CBR_g3704, CBR_g21769, CBR_g30228, CBR_g40148 -> MCM P-loop domain, and CDC45 family
CBR_g30807, CBR_g8395, CBR_g26038, CBR_g30932, CBR_g45479 -> DNA replication initiation
CBR_g83733, CBR_g34308, CBR_g19153, CBR_g23402, CBR_g38120 -> GINS complex, and CDC45 family
CBR_g63079, CBR_g8413, CBR_g26315, CBR_g36415, CBR_g38861, CBR_g38906, CBR_g51004 -> Delta DNA polymerase complex, and Cellular response to UV-C
CBR_g38548, CBR_g38546, CBR_g15979, CBR_g19729, CBR_g38039, CBR_g63081, CBR_g88572, CBR_g861, CBR_g4478, CBR_g8943, CBR_g17940, CBR_g19098, CBR_g19320, CBR_g23028, CBR_g25863, CBR_g26183, CBR_g31398, CBR_g33983, CBR_g34518, CBR_g34600, CBR_g34803, CBR_g39392, CBR_g39806, CBR_g39805, CBR_g40808, CBR_g40806, CBR_g46787, CBR_g51231, CBR_g53498, CBR_g53714 -> Sister chromatid segregation, and Smc5-Smc6 complex
CBR_g38548, CBR_g38546, CBR_g19729, CBR_g38039, CBR_g63081, CBR_g17940, CBR_g19098, CBR_g19320, CBR_g25863, CBR_g26183, CBR_g31398, CBR_g33983, CBR_g34518, CBR_g34803, CBR_g39392, CBR_g39806, CBR_g39805, CBR_g40808, CBR_g40806, CBR_g46787, CBR_g51231, CBR_g53498, CBR_g53714 -> Establishment of Sister Chromatid Cohesion, and Condensin complex
CBR_g38548, CBR_g38546, CBR_g19729, CBR_g19098, CBR_g19320, CBR_g25863, CBR_g33983, CBR_g34518, CBR_g39806, CBR_g39805, CBR_g53714 -> Mitotic Telophase/Cytokinesis
CBR_g38548, CBR_g38546, CBR_g19098, CBR_g19320, CBR_g39806, CBR_g39805 -> Mitotic Telophase/Cytokinesis
CBR_g63081, CBR_g17940, CBR_g26183, CBR_g39392, CBR_g40808 -> Condensation of Prometaphase Chromosomes
CBR_g15979, CBR_g88572, CBR_g861, CBR_g4478, CBR_g8943, CBR_g23028, CBR_g34600 -> Smc5-Smc6 complex, and MAGE homology domain
CBR_g8660, CBR_g19766, CBR_g52314, CBR_g78884, CBR_g53551 -> SAC3/GANP family, and Transcription export complex 2
CBR_g78, CBR_g127, CBR_g24421, CBR_g38520, CBR_g38538, CBR_g38518, CBR_g49905, CBR_g54818, CBR_g22364, CBR_g28474, CBR_g34690, CBR_g51966, CBR_g52357, CBR_g78791, CBR_g1007, CBR_g3001, CBR_g3761, CBR_g4008, CBR_g4801, CBR_g10874, CBR_g11220, CBR_g11961, CBR_g13034, CBR_g19694, CBR_g20099, CBR_g25738, CBR_g28826, NTH1, CBR_g29975, CBR_g30450, CBR_g30673, CBR_g30864, CBR_g31347, CBR_g31533, CBR_g38150, CBR_g40097, CBR_g40623, CBR_g41287, CBR_g45317, CBR_g45843, CBR_g48654, CBR_g49654, CBR_g50932, CBR_g53550, CBR_g60304 -> Base-excision repair
CBR_g78, CBR_g127, CBR_g24421, CBR_g38520, CBR_g38538, CBR_g38518, CBR_g49905, CBR_g22364, CBR_g28474, CBR_g34690, CBR_g51966, CBR_g52357, CBR_g78791, CBR_g1007, CBR_g3001, CBR_g3761, CBR_g4008, CBR_g4801, CBR_g10874, CBR_g11961, CBR_g13034, CBR_g19694, CBR_g20099, CBR_g28826, NTH1, CBR_g29975, CBR_g30450, CBR_g30673, CBR_g30864, CBR_g31347, CBR_g31533, CBR_g38150, CBR_g40097, CBR_g40623, CBR_g41287, CBR_g45317, CBR_g45843, CBR_g48654, CBR_g50932, CBR_g53550 -> Base-excision repair
CBR_g78, CBR_g127, CBR_g24421, CBR_g38520, CBR_g38538, CBR_g38518, CBR_g49905, CBR_g22364, CBR_g28474, CBR_g51966, CBR_g52357, CBR_g78791, CBR_g1007, CBR_g3001, CBR_g3761, CBR_g4008, CBR_g4801, CBR_g10874, CBR_g13034, CBR_g19694, CBR_g20099, CBR_g28826, NTH1, CBR_g29975, CBR_g30450, CBR_g30673, CBR_g30864, CBR_g31347, CBR_g31533, CBR_g40097, CBR_g40623, CBR_g41287, CBR_g45317, CBR_g45843, CBR_g48654 -> Base-excision repair
CBR_g78, CBR_g24421, CBR_g38520, CBR_g38538, CBR_g38518, CBR_g49905, CBR_g22364, CBR_g28474, CBR_g51966, CBR_g52357, CBR_g78791, CBR_g3001, CBR_g3761, CBR_g4801, CBR_g10874, CBR_g13034, CBR_g19694, CBR_g20099, CBR_g28826, NTH1, CBR_g29975, CBR_g30450, CBR_g30673, CBR_g30864, CBR_g31347, CBR_g40097, CBR_g40623, CBR_g45317, CBR_g45843, CBR_g48654 -> Base-excision repair
CBR_g78, CBR_g24421, CBR_g38520, CBR_g38538, CBR_g38518, CBR_g49905, CBR_g22364, CBR_g28474, CBR_g51966, CBR_g78791, CBR_g3001, CBR_g3761, CBR_g4801, CBR_g10874, CBR_g13034, CBR_g19694, NTH1, CBR_g30450, CBR_g30673, CBR_g30864, CBR_g31347, CBR_g40097, CBR_g45317, CBR_g45843, CBR_g48654 -> Base-excision repair
CBR_g78, CBR_g24421, CBR_g38520, CBR_g38538, CBR_g38518, CBR_g22364, CBR_g28474, CBR_g51966, CBR_g78791, CBR_g3001, CBR_g3761, CBR_g4801, CBR_g10874, NTH1, CBR_g30450, CBR_g30864, CBR_g31347, CBR_g45317, CBR_g45843, CBR_g48654 -> Base-excision repair
CBR_g78, CBR_g38520, CBR_g38518, CBR_g28474, CBR_g78791, CBR_g3001, CBR_g3761, CBR_g4801, CBR_g10874, NTH1, CBR_g30450, CBR_g30864, CBR_g31347, CBR_g45317, CBR_g48654 -> DNA N-glycosylase activity, and AP endonuclease 1
CBR_g78, CBR_g38520, CBR_g38518, CBR_g28474, CBR_g3001, CBR_g3761, CBR_g10874, NTH1, CBR_g30450, CBR_g30864 -> DNA N-glycosylase activity, and Phosphodiesterase I activity
CBR_g28474, CBR_g3761, CBR_g10874, NTH1, CBR_g30864 -> Base-excision repair, AP site formation, and AP endonuclease 1
CBR_g54960, CBR_g57837, CBR_g7991, CBR_g8323, CBR_g9114, CBR_g12046, CBR_g12801, CBR_g19929, CBR_g23419, CBR_g27891, CBR_g30417, CBR_g50242, CBR_g57530, CBR_g58653 -> Mixed, incl. Nucleoside catabolic process, and Adenosine deaminase activity
CBR_g54960, CBR_g57837, CBR_g7991, CBR_g8323, CBR_g19929, CBR_g30417, CBR_g50242 -> Adenosine deaminase activity, and Ribonucleoside catabolic process
CBR_g39579, CBR_g3130, CBR_g8047, CBR_g8804, CBR_g17956, CBR_g19882, CBR_g19885, CBR_g20285, CBR_g24064, TOP6B, CBR_g31160, CBR_g34174 -> Meiotic DNA double-strand break formation, and DNA endoreduplication
CBR_g3130, CBR_g8047, CBR_g8804, CBR_g17956, CBR_g19882, CBR_g19885 -> Chiasma assembly, and HORMA domain
CBR_g20285, CBR_g24064, TOP6B, CBR_g31160, CBR_g34174 -> DNA topoisomerase type II (double strand cut, ATP-hydrolyzing) complex
CBR_g38491, CBR_g415, CBR_g50708, CBR_g54185, CBR_g54190, CBR_g81559, CBR_g22876, CBR_g31861, CBR_g36403, CBR_g47978, CBR_g48996, CBR_g49704, CBR_g49701, CBR_g49703 -> Surfactant metabolism, and Negative regulation of DNA replication
CBR_g54190, CBR_g81559, CBR_g31861, CBR_g36403, CBR_g49701, CBR_g49703 -> Surfactant metabolism, and Annealing activity
CBR_g38491, CBR_g415, CBR_g50708, CBR_g47978, CBR_g48996 -> Surfactant metabolism, and Cellular response to nitrogen compound
CBR_g38413, CBR_g368, CBR_g3465, CBR_g12531, CBR_g30792, CBR_g36924, CBR_g49977, CBR_g54995, CBR_g61478, CBR_g61479, CBR_g63077, CBR_g780, CBR_g7996, CBR_g12286, CBR_g17089, CBR_g17088, CBR_g17706, CBR_g19923, CBR_g20267, CBR_g22182, CBR_g25888, CBR_g26440, CBR_g27837, CBR_g30110, CBR_g31403, CBR_g31939, CBR_g34859, CBR_g35033, CBR_g36703, CBR_g37595, CBR_g38139, CBR_g40143, CBR_g47086, CBR_g47154, CBR_g48045, CBR_g50801, CBR_g51519, CBR_g54105, CBR_g54517, CBR_g60862, CBR_g68871 -> Mixed, incl. Peptidyl-lysine monomethylation, and Telomere Extension By Telomerase
CBR_g38413, CBR_g368, CBR_g3465, CBR_g12531, CBR_g30792, CBR_g36924, CBR_g49977, CBR_g12286, CBR_g20267, CBR_g22182, CBR_g25888, CBR_g26440, CBR_g27837, CBR_g31939, CBR_g34859, CBR_g36703, CBR_g37595, CBR_g47086, CBR_g50801, CBR_g51519, CBR_g54105, CBR_g54517, CBR_g60862, CBR_g68871 -> Telomere Extension By Telomerase, and Peptidyl-lysine monomethylation
CBR_g38413, CBR_g368, CBR_g12531, CBR_g49977, CBR_g20267, CBR_g22182, CBR_g25888, CBR_g26440, CBR_g27837, CBR_g31939, CBR_g34859, CBR_g36703, CBR_g37595, CBR_g47086, CBR_g51519, CBR_g54105, CBR_g54517, CBR_g60862, CBR_g68871 -> Telomere Extension By Telomerase, and Peptidyl-lysine monomethylation
CBR_g38413, CBR_g368, CBR_g12531, CBR_g20267, CBR_g26440, CBR_g27837, CBR_g31939, CBR_g34859, CBR_g47086, CBR_g51519, CBR_g54105, CBR_g54517, CBR_g60862, CBR_g68871 -> Mixed, incl. Peptidyl-lysine monomethylation, and 3-5 exonuclease domain
CBR_g38413, CBR_g368, CBR_g12531, CBR_g34859, CBR_g47086, CBR_g51519, CBR_g54105 -> Mixed, incl. Peptidyl-lysine monomethylation, and miRNA metabolic process
CBR_g54995, CBR_g61478, CBR_g61479, CBR_g63077, CBR_g780, CBR_g7996, CBR_g17089, CBR_g17088, CBR_g17706, CBR_g19923, CBR_g30110, CBR_g31403, CBR_g35033, CBR_g38139, CBR_g40143, CBR_g47154, CBR_g48045 -> Peptidyl-lysine monomethylation, and Cobalamin (Cbl) metabolism
